# Fatty acid biosynthesis - Pseudarthrobacter sp. NIBRBAC000502771
KEGG pathway psni00061
Organism: Pseudarthrobacter sp. NIBRBAC000502771 (Prokaryotes > Bacteria > Actinomycetota > Pseudarthrobacter)
Derived from the reference map by orthology, which does not show that the pathway is active here.
Class: Metabolism > Lipid metabolism

Fatty acid biosynthesis, initiation (module M00082, partly present):
1) Acetyl-CoA <=> Malonyl-CoA. ATP + Acetyl-CoA + HCO3- <=> ADP + Orthophosphate + Malonyl-CoA (R00742, EC 6.4.1.2). Catalysed by acetyl-CoA/propionyl-CoA/long-chain acyl-CoA carboxylase, biotin carboxylase, biotin carboxyl carrier protein: NIBR502771_00100, NIBR502771_19205.
2) Malonyl-CoA => Malonyl-[acyl-carrier protein]. Malonyl-CoA + Acyl-carrier protein <=> CoA + Malonyl-[acyl-carrier protein] (R01626, EC 2.3.1.39). Catalysed by [acyl-carrier-protein] S-malonyltransferase: NIBR502771_13325.
3) From the substrate of step 1: Acetyl-CoA => Acetyl-[acyl-carrier protein]. Reaction R01624. No gene is listed for this step.
4) Acetyl-[acyl-carrier protein] + Malonyl-[acyl-carrier protein] => Acetoacetyl-[acp]. Acetyl-[acyl-carrier protein] + Malonyl-[acyl-carrier protein] <=> Acetoacetyl-[acp] + CO2 + Acyl-carrier protein (R04355, EC 2.3.1.179). Catalysed by 3-oxoacyl-[acyl-carrier-protein] synthase II: NIBR502771_03800, NIBR502771_13310.
  Alternative to steps 3-4: Acetyl-CoA + Malonyl-[acyl-carrier protein] => Acetoacetyl-[acp]. Acetyl-CoA + Malonyl-[acyl-carrier protein] <=> Acetoacetyl-[acp] + CoA + CO2 (R10707, EC 2.3.1.180). Catalysed by 3-oxoacyl-[acyl-carrier-protein] synthase III: NIBR502771_13320.

Further reactions:
  Acetoacetyl-[acp] <=> (3R)-3-Hydroxybutanoyl-[acyl-carrier protein]. (3R)-3-Hydroxybutanoyl-[acyl-carrier protein] + NADP+ <=> Acetoacetyl-[acp] + NADPH + H+ (R04533, EC 1.1.1.100). Catalysed by 3-oxoacyl-[acyl-carrier protein] reductase: NIBR502771_10455, NIBR502771_15035, NIBR502771_15135.
  Butyryl-[acp] + Malonyl-[acyl-carrier protein] => 3-Oxohexanoyl-[acp]. Butyryl-[acp] + Malonyl-[acyl-carrier protein] <=> 3-Oxohexanoyl-[acp] + CO2 + Acyl-carrier protein (R04952, EC 2.3.1.179). Catalysed by 3-oxoacyl-[acyl-carrier-protein] synthase II: NIBR502771_03800, NIBR502771_13310.
  3-Oxohexanoyl-[acp] <=> (3R)-3-Hydroxyhexanoyl-[acyl-carrier protein]. (3R)-3-Hydroxyhexanoyl-[acyl-carrier protein] + NADP+ <=> 3-Oxohexanoyl-[acp] + NADPH + H+ (R04953, EC 1.1.1.100). Catalysed by 3-oxoacyl-[acyl-carrier protein] reductase: NIBR502771_10455, NIBR502771_15035, NIBR502771_15135.
  Hexanoyl-[acp] + Malonyl-[acyl-carrier protein] => 3-Oxooctanoyl-[acp]. Hexanoyl-[acp] + Malonyl-[acyl-carrier protein] <=> 3-Oxooctanoyl-[acp] + CO2 + Acyl-carrier protein (R04957, EC 2.3.1.179). Catalysed by 3-oxoacyl-[acyl-carrier-protein] synthase II: NIBR502771_03800, NIBR502771_13310.
  3-Oxooctanoyl-[acp] <=> (3R)-3-Hydroxyoctanoyl-[acyl-carrier protein]. (3R)-3-Hydroxyoctanoyl-[acyl-carrier protein] + NADP+ <=> 3-Oxooctanoyl-[acp] + NADPH + H+ (R04536, EC 1.1.1.100). Catalysed by 3-oxoacyl-[acyl-carrier protein] reductase: NIBR502771_10455, NIBR502771_15035, NIBR502771_15135.
  Octanoyl-[acp] + Malonyl-[acyl-carrier protein] => 3-Oxodecanoyl-[acp]. Octanoyl-[acp] + Malonyl-[acyl-carrier protein] <=> 3-Oxodecanoyl-[acp] + CO2 + Acyl-carrier protein (R04960, EC 2.3.1.179). Catalysed by 3-oxoacyl-[acyl-carrier-protein] synthase II: NIBR502771_03800, NIBR502771_13310.
  3-Oxodecanoyl-[acp] <=> (3R)-3-Hydroxydecanoyl-[acyl-carrier protein]. (3R)-3-Hydroxydecanoyl-[acyl-carrier protein] + NADP+ <=> 3-Oxodecanoyl-[acp] + NADPH (R04534, EC 1.1.1.100). Catalysed by 3-oxoacyl-[acyl-carrier protein] reductase: NIBR502771_10455, NIBR502771_15035, NIBR502771_15135.
  Decanoyl-[acp] + Malonyl-[acyl-carrier protein] => 3-Oxododecanoyl-[acp]. Decanoyl-[acp] + Malonyl-[acyl-carrier protein] <=> 3-Oxododecanoyl-[acp] + CO2 + Acyl-carrier protein (R04963, EC 2.3.1.179). Catalysed by 3-oxoacyl-[acyl-carrier-protein] synthase II: NIBR502771_03800, NIBR502771_13310.
  3-Oxododecanoyl-[acp] <=> (3R)-3-Hydroxydodecanoyl-[acyl-carrier protein]. (3R)-3-Hydroxydodecanoyl-[acyl-carrier protein] + NADP+ <=> 3-Oxododecanoyl-[acp] + NADPH + H+ (R04964, EC 1.1.1.100). Catalysed by 3-oxoacyl-[acyl-carrier protein] reductase: NIBR502771_10455, NIBR502771_15035, NIBR502771_15135.
  Dodecanoyl-[acyl-carrier protein] + Malonyl-[acyl-carrier protein] => 3-Oxotetradecanoyl-[acp]. Dodecanoyl-[acyl-carrier protein] + Malonyl-[acyl-carrier protein] <=> 3-Oxotetradecanoyl-[acp] + CO2 + Acyl-carrier protein (R04726, EC 2.3.1.179). Catalysed by 3-oxoacyl-[acyl-carrier-protein] synthase II: NIBR502771_03800, NIBR502771_13310.
  3-Oxotetradecanoyl-[acp] <=> (3R)-3-Hydroxytetradecanoyl-[acyl-carrier protein]. (3R)-3-Hydroxytetradecanoyl-[acyl-carrier protein] + NADP+ <=> 3-Oxotetradecanoyl-[acp] + NADPH + H+ (R04566, EC 1.1.1.100). Catalysed by 3-oxoacyl-[acyl-carrier protein] reductase: NIBR502771_10455, NIBR502771_15035, NIBR502771_15135.
  Tetradecanoyl-[acp] + Malonyl-[acyl-carrier protein] => 3-Oxohexadecanoyl-[acp]. Tetradecanoyl-[acp] + Malonyl-[acyl-carrier protein] <=> 3-Oxohexadecanoyl-[acp] + CO2 + Acyl-carrier protein (R04968, EC 2.3.1.179). Catalysed by 3-oxoacyl-[acyl-carrier-protein] synthase II: NIBR502771_03800, NIBR502771_13310.
  3-Oxohexadecanoyl-[acp] <=> (3R)-3-Hydroxypalmitoyl-[acyl-carrier protein]. (3R)-3-Hydroxypalmitoyl-[acyl-carrier protein] + NADP+ <=> 3-Oxohexadecanoyl-[acp] + NADPH + H+ (R04543, EC 1.1.1.100). Catalysed by 3-oxoacyl-[acyl-carrier protein] reductase: NIBR502771_10455, NIBR502771_15035, NIBR502771_15135.
  Hexadecanoic acid => Palmitoyl-CoA. ATP + Hexadecanoic acid + CoA <=> AMP + Palmitoyl-CoA + Diphosphate (R01280, EC 6.2.1.3). Catalysed by long-chain-fatty-acid---CoA ligase: NIBR502771_03205, NIBR502771_17795, NIBR502771_19460.
  Acyl-[acyl-carrier protein] + Malonyl-[acyl-carrier protein] => 3-Oxoacyl-[acyl-carrier protein]. Acyl-[acyl-carrier protein] + Malonyl-[acyl-carrier protein] <=> 3-Oxoacyl-[acyl-carrier protein] + CO2 + Acyl-carrier protein (R02768, EC 2.3.1.179). Catalysed by 3-oxoacyl-[acyl-carrier-protein] synthase II: NIBR502771_03800, NIBR502771_13310.
  3-Oxoacyl-[acyl-carrier protein] <=> (3R)-3-Hydroxyacyl-[acyl-carrier protein]. (3R)-3-Hydroxyacyl-[acyl-carrier protein] + NADP+ <=> 3-Oxoacyl-[acyl-carrier protein] + NADPH + H+ (R02767, EC 1.1.1.100). Catalysed by 3-oxoacyl-[acyl-carrier protein] reductase: NIBR502771_10455, NIBR502771_15035, NIBR502771_15135.
  Hexadecanoyl-[acp] + Malonyl-[acyl-carrier protein] => 3-Oxostearoyl-[acp]. Hexadecanoyl-[acp] + Malonyl-[acyl-carrier protein] <=> 3-Oxostearoyl-[acp] + Acyl-carrier protein + CO2 (R07762, EC 2.3.1.179). Catalysed by 3-oxoacyl-[acyl-carrier-protein] synthase II: NIBR502771_03800, NIBR502771_13310.
  3-Oxostearoyl-[acp] <=> (3R)-3-Hydroxyoctadecanoyl-[acyl-carrier protein]. 3-Oxostearoyl-[acp] + NADPH + H+ <=> (3R)-3-Hydroxyoctadecanoyl-[acyl-carrier protein] + NADP+ (R07763, EC 1.1.1.100). Catalysed by 3-oxoacyl-[acyl-carrier protein] reductase: NIBR502771_10455, NIBR502771_15035, NIBR502771_15135.
  Long-chain fatty acid => Long-chain acyl-CoA. ATP + Long-chain fatty acid + CoA <=> AMP + Diphosphate + Long-chain acyl-CoA (R00390, EC 6.2.1.3). Catalysed by long-chain-fatty-acid---CoA ligase: NIBR502771_03205, NIBR502771_17795, NIBR502771_19460.

Other genes on the map:
  NIBR502771_09285: acyl carrier protein [K02078]
  NIBR502771_13315: acyl carrier protein [K02078]

Modules complete in this genome:
  beta-Oxidation, acyl-CoA synthesis (M00086)
